One subsystem of EMBL GEMs Sphingobium yanoikuyae ATCC 51230, a genome-scale metabolic model of Sphingobium yanoikuyae ATCC 51230: 4 reactions and 2 genes.
The model file names no subsystems; reactions are grouped by the subsystem or pathway that their identifiers have in BiGG, VMH, KEGG or MetaCyc, so a group may be only a fragment of its pathway.

1. D-galactarte transport via proton symport, reversible
   D-Galactarate [extracellular space] + H+ [extracellular space] <-> D-Galactarate [cytosol] + H+ [cytosol]
   Genes: WP_004207090.1

2. D-glucarate transport via proton symport, reversible
   D-Glucarate [extracellular space] + H+ [extracellular space] <-> D-Glucarate [cytosol] + H+ [cytosol]
   Genes: WP_004207090.1

3. 3-hydroxycinnamic acid transport via proton symport, reversible
   3-hydroxycinnamic acid [extracellular space] + H+ [extracellular space] <-> 3-hydroxycinnamic acid [cytosol] + H+ [cytosol]
   Genes: WP_004208963.1

4. 3-(3-hydroxyphenyl)propionate transport via proton symport, reversible
   3-(3-hydroxy-phenyl)propionate [extracellular space] + H+ [extracellular space] <-> 3-(3-hydroxy-phenyl)propionate [cytosol] + H+ [cytosol]
   Genes: WP_004208963.1

Subsystem: Putative Transporters